# Thiamine metabolism - Bombus bifarius (two-form bumblebee)
KEGG pathway bbif00730
Organism: Bombus bifarius (two-form bumblebee) (Eukaryotes > Animals > Insects > Hymenoptera)
Genes are placed on KEGG's reference pathway by orthology. The organism may not use every step.
Class: Metabolism > Metabolism of cofactors and vitamins

[Reactions]
* Thiamin monophosphate => Thiamine. Thiamin monophosphate + H2O <=> Thiamine + Orthophosphate (R02135, EC 3.1.3.1, 3.1.3.2). Catalysed by alkaline phosphatase: 117208378, 117208504, 117208724; low molecular weight phosphotyrosine protein phosphatase: 117211281, 117211282.
* Thiamine => Thiamin diphosphate. ATP + Thiamine <=> AMP + Thiamin diphosphate (R00619, EC 2.7.6.2). Catalysed by thiamine pyrophosphokinase: 117211692.
* Thiamin diphosphate => Thiamin monophosphate. Thiamin diphosphate + H2O <=> Thiamin monophosphate + Orthophosphate (R00615, EC 3.6.1.15). Catalysed by nucleoside-triphosphatase: 117212007.
* Thiamin diphosphate => Thiamin triphosphate. Thiamin diphosphate + ADP <=> Thiamin triphosphate + AMP (R11319, EC 2.7.4.3). Catalysed by adenylate kinase: 117205897, Ak2 (117207769), Ak1 (117211695).
* [Enzyme]-cysteine + L-Cysteine => [Enzyme]-S-sulfanylcysteine. [Enzyme]-cysteine + L-Cysteine <=> [Enzyme]-S-sulfanylcysteine + L-Alanine (R07460, EC 2.8.1.7). Catalysed by cysteine desulfurase: Nfs1 (117216348).
